Pyridoxal 5'-phosphate salvage in Stomoxys calcitrans

Class: Cofactor metabolism. Proteins placed by automatic annotation (unreviewed entries).

Sub-pathway: pyridoxal 5'-phosphate from pyridoxal
Step 1 of 1: pyridoxal kinase (EC 2.7.1.35). Genes: 106094914 (A0A1I8P3F1)
  pyridoxal + ATP = pyridoxal 5'-phosphate + ADP + H(+) [RHEA:10224]
  pyridoxine + ATP = pyridoxine 5'-phosphate + ADP + H(+) [RHEA:25108]
  pyridoxamine + ATP = pyridoxamine 5'-phosphate + ADP + H(+) [RHEA:25104]

Not placed at a step:
Other members. Genes: 106089732 (A0A1I8P240), 106095606 (A0A1I8PFM1), 106095626 (A0A1I8PNM5)
